5-phospho-alpha-D-ribose 1-diphosphate biosynthesis in Saccharopolyspora elongata

Class: Metabolic intermediate biosynthesis. Proteins placed by automatic annotation (unreviewed entries).

Sub-pathway: 5-phospho-alpha-D-ribose 1-diphosphate from D-ribose 5-phosphate (route I)
Step 1 of 1: ribose-phosphate diphosphokinase (EC 2.7.6.1). Genes: prs (E1288_23695, A0A4R4YVJ5)
  D-ribose 5-phosphate + ATP = 5-phospho-alpha-D-ribose 1-diphosphate + AMP + H(+) [RHEA:15609]
